Organism: Lolium perenne
Source: MapMan bin assignment (PLAZA 5.0)

Gamma-glutamyl:cysteine ligase (1):
V3.Lp_chr1_0G2314

Synthetase (2):
V3.Lp_chr4_0G14286, V3.Lp_chr5_0G5066

MapMan bin: Redox homeostasis > glutathione-based redox regulation > glutathione biosynthesis
Identifier: 10.3.1
Parent bin: Redox homeostasis > glutathione-based redox regulation
Child terms with annotated genes: Redox homeostasis > glutathione-based redox regulation > glutathione biosynthesis > gamma-glutamyl:cysteine ligase (1); Redox homeostasis > glutathione-based redox regulation > glutathione biosynthesis > glutathione synthetase (GS) (2)
